Benzoate degradation - Emticicia sp. 21SJ11W-3
KEGG pathway emz00362
Organism: Emticicia sp. 21SJ11W-3 (Prokaryotes > Bacteria > Bacteroidota > Emticicia)
Projected from a reference pathway through KEGG orthologs, so not all of it need apply to this organism.
Class: Metabolism > Xenobiotics biodegradation and metabolism

Reactions:
* 3-Oxoadipyl-CoA => Succinyl-CoA + Acetyl-CoA. Succinyl-CoA + Acetyl-CoA <=> CoA + 3-Oxoadipyl-CoA (R00829, EC 2.3.1.16). Catalysed by acetyl-CoA acyltransferase: MB380_17965.
* 3-Hydroxypimeloyl-CoA => 3-Oxopimeloyl-CoA. 3-Hydroxypimeloyl-CoA + NAD+ <=> 3-Oxopimeloyl-CoA + NADH + H+ (R05305, EC 1.1.1.35). Catalysed by 3-hydroxyacyl-CoA dehydrogenase / enoyl-CoA hydratase / 3-hydroxybutyryl-CoA epimerase: MB380_05840; 3-hydroxyacyl-CoA dehydrogenase: MB380_17960.
* 3-Oxopimeloyl-CoA => Glutaryl-CoA. 3-Oxopimeloyl-CoA + CoA <=> Glutaryl-CoA + Acetyl-CoA (R05586, EC 2.3.1.16). Catalysed by acetyl-CoA acyltransferase: MB380_17965.
* Glutaryl-CoA => Crotonoyl-CoA. Glutaryl-CoA + Electron-transferring flavoprotein <=> Crotonoyl-CoA + Reduced electron-transferring flavoprotein + CO2 (R02488, EC 1.3.8.6). Catalysed by glutaryl-CoA dehydrogenase: MB380_04765.
* Crotonoyl-CoA => (S)-3-Hydroxybutanoyl-CoA. (S)-3-Hydroxybutanoyl-CoA <=> Crotonoyl-CoA + H2O (R03026, EC 4.2.1.17). Catalysed by 3-hydroxyacyl-CoA dehydrogenase / enoyl-CoA hydratase / 3-hydroxybutyryl-CoA epimerase: MB380_05840.
* Acetoacetyl-CoA => Acetyl-CoA. 2 Acetyl-CoA <=> CoA + Acetoacetyl-CoA (R00238, EC 2.3.1.16, 2.3.1.9). Catalysed by acetyl-CoA C-acetyltransferase: MB380_11075, MB380_17910; acetyl-CoA acyltransferase: MB380_17965.
